Pathway: Fructose and mannose metabolism - Oleispira antarctica
KEGG pathway oai00051
Organism: Oleispira antarctica (Prokaryotes > Bacteria > other Gammaproteobacteria > Oleispira)
Genes are placed on KEGG's reference pathway by orthology. The organism may not use every step.
Class: Metabolism > Carbohydrate metabolism

[GDP-Man biosynthesis, Man => GDP-Man (module M01015, partly present)]
(1) D-Mannose => D-Mannose 6-phosphate. Reaction R01326. No gene is listed for this step.
(2) D-Mannose 6-phosphate <=> D-Mannose 1-phosphate (R01818, EC 5.4.2.8). Catalysed by phosphomannomutase: manB (OLEAN_C25180); phosphomannomutase / phosphoglucomutase: manB (OLEAN_C38520).
(3) D-Mannose 1-phosphate => GDP-mannose. GTP + D-Mannose 1-phosphate <=> Diphosphate + GDP-mannose (R00885, EC 2.7.7.13). Catalysed by mannose-1-phosphate guanylyltransferase: manC (OLEAN_C19450).

[Further reactions]
  D-Fructose 1,6-bisphosphate => D-Fructose 6-phosphate. D-Fructose 1,6-bisphosphate + H2O <=> D-Fructose 6-phosphate + Orthophosphate (R00762, EC 3.1.3.11). Catalysed by fructose-1,6-bisphosphatase I: fbp (OLEAN_C05150).
  D-Fructose 1,6-bisphosphate <=> D-Glyceraldehyde 3-phosphate. D-Fructose 1,6-bisphosphate <=> Glycerone phosphate + D-Glyceraldehyde 3-phosphate (R01068, EC 4.1.2.13). Catalysed by fructose-bisphosphate aldolase, class II: fba (OLEAN_C01140).
  D-Glyceraldehyde 3-phosphate <=> Glycerone phosphate (R01015, EC 5.3.1.1). Catalysed by triosephosphate isomerase (TIM): tpiA (OLEAN_C32850).
  D-Fructose 1-phosphate <=> Glycerone phosphate + D-Glyceraldehyde (R02568, EC 4.1.2.13). Catalysed by fructose-bisphosphate aldolase, class II: fba.
  2-(alpha-D-Mannosyl)-3-phosphoglycerate => 2-O-(alpha-D-Mannosyl)-D-glycerate. 2-(alpha-D-Mannosyl)-3-phosphoglycerate + H2O <=> 2-O-(alpha-D-Mannosyl)-D-glycerate + Orthophosphate (R05790, EC 3.1.3.70). Catalysed by mannosyl-3-phosphoglycerate phosphatase: OLEAN_C31630.
